Lipoprotein biosynthesis (diacylglyceryl transfer) in Klebsiella terrigena

Class: Protein modification. Proteins placed by automatic annotation (unreviewed entries).

Member: phosphatidylglycerol--prolipoprotein diacylglyceryl transferase (EC 2.5.1.145). Genes: lgt (NCTC9997_01319, A0A485CEH0)
  L-cysteinyl-[prolipoprotein] + a 1,2-diacyl-sn-glycero-3-phospho-(1'-sn-glycerol) = an S-1,2-diacyl-sn-glyceryl-L-cysteinyl-[prolipoprotein] + sn-glycerol 1-phosphate + H(+) [RHEA:56712]
